Other types of O-glycan biosynthesis - Rothia terrae
KEGG pathway rter00514
Organism: Rothia terrae (Prokaryotes > Bacteria > Actinomycetota > Rothia)
Projected from a reference pathway through KEGG orthologs, so not all of it need apply to this organism.
Class: Metabolism > Glycan biosynthesis and metabolism

O-linked glycosylation is the attachment of monosaccharides to the hydroxyl groups of amino acids, mostly serine and threonine, and is found in eukaryotes, archaea and bacteria. O-glycans exhibit diverse types of modifications where the innermost monosaccharide is N-acetylgalactosamine (map00512), mannose in mammals (map00515), and others (this map) including N-acetylglucosamine, fucose, glucose, galactose, mannose in yeast and arabinose in plants.

## Reactions
- Dolichyl phosphate D-mannose + [Protein]-L-serine <=> Dolichyl phosphate + G13027 (R07620, EC 2.4.1.109). Catalysed by dolichyl-phosphate-mannose-protein mannosyltransferase: IDM49_08960.
